Pathway: Phenylalanine, tyrosine and tryptophan biosynthesis - Methylomicrobium lacus
KEGG pathway mlau00400
Organism: Methylomicrobium lacus (Prokaryotes > Bacteria > other Gammaproteobacteria > Methylomicrobium)
Derived from the reference map by orthology, which does not show that the pathway is active here.
Only part of this genome's gene assignments is listed here.
Class: Metabolism > Amino acid metabolism

## Shikimate pathway, phosphoenolpyruvate + erythrose-4P => chorismate (module M00022, complete in this genome)
1. Phosphoenolpyruvate + D-Erythrose 4-phosphate => 2-Dehydro-3-deoxy-D-arabino-heptonate 7-phosphate. Phosphoenolpyruvate + D-Erythrose 4-phosphate + H2O <=> 2-Dehydro-3-deoxy-D-arabino-heptonate 7-phosphate + Orthophosphate (R01826, EC 2.5.1.54). Catalysed by 3-deoxy-7-phosphoheptulonate synthase: ACEPPP_09785.
2. 2-Dehydro-3-deoxy-D-arabino-heptonate 7-phosphate => 3-Dehydroquinate. 2-Dehydro-3-deoxy-D-arabino-heptonate 7-phosphate <=> 3-Dehydroquinate + Orthophosphate (R03083, EC 4.2.3.4). Catalysed by 3-dehydroquinate synthase: aroB (ACEPPP_02835).
3. 3-Dehydroquinate <=> 3-Dehydroshikimate. 3-Dehydroquinate <=> 3-Dehydroshikimate + H2O (R03084, EC 4.2.1.10). Catalysed by 3-dehydroquinate dehydratase II: aroQ (ACEPPP_10495).
4. 3-Dehydroshikimate <=> Shikimate. Shikimate + NADP+ <=> 3-Dehydroshikimate + NADPH + H+ (R02413, EC 1.1.1.25). Catalysed by shikimate dehydrogenase: aroE (ACEPPP_15715).
5. Shikimate => Shikimate 3-phosphate. ATP + Shikimate <=> ADP + Shikimate 3-phosphate (R02412, EC 2.7.1.71). Catalysed by shikimate kinase: aroK (ACEPPP_02840).
6. Shikimate 3-phosphate <=> 5-O-(1-Carboxyvinyl)-3-phosphoshikimate. Phosphoenolpyruvate + Shikimate 3-phosphate <=> Orthophosphate + 5-O-(1-Carboxyvinyl)-3-phosphoshikimate (R03460, EC 2.5.1.19). Catalysed by 3-phosphoshikimate 1-carboxyvinyltransferase: aroA (ACEPPP_08325).
7. 5-O-(1-Carboxyvinyl)-3-phosphoshikimate => Chorismate. 5-O-(1-Carboxyvinyl)-3-phosphoshikimate <=> Chorismate + Orthophosphate (R01714, EC 4.2.3.5). Catalysed by chorismate synthase: aroC (ACEPPP_14835).

## Tryptophan biosynthesis, chorismate => tryptophan (module M00023, complete in this genome)
1. Chorismate => Anthranilate. Chorismate + Ammonia <=> Anthranilate + Pyruvate + H2O (R00985, EC 4.1.3.27). Catalysed by anthranilate synthase component I: trpE (ACEPPP_12685). Alternatively: Chorismate + L-Glutamine <=> Anthranilate + Pyruvate + L-Glutamate (R00986, EC 4.1.3.27). Catalysed by anthranilate synthase component I: trpE.
2. Anthranilate <=> N-(5-Phospho-D-ribosyl)anthranilate. Reaction R01073.
3. N-(5-Phospho-D-ribosyl)anthranilate <=> 1-(2-Carboxyphenylamino)-1-deoxy-D-ribulose 5-phosphate. Reaction R03509.
4. 1-(2-Carboxyphenylamino)-1-deoxy-D-ribulose 5-phosphate <=> Indoleglycerol phosphate. 1-(2-Carboxyphenylamino)-1-deoxy-D-ribulose 5-phosphate <=> Indoleglycerol phosphate + CO2 + H2O (R03508, EC 4.1.1.48). Catalysed by indole-3-glycerol phosphate synthase: trpC (ACEPPP_12710).
5. Indoleglycerol phosphate <=> L-Tryptophan. L-Serine + Indoleglycerol phosphate <=> L-Tryptophan + D-Glyceraldehyde 3-phosphate + H2O (R02722, EC 4.2.1.20). Catalysed by tryptophan synthase alpha chain: trpA (ACEPPP_06290).

## Further reactions
  Chorismate <=> Prephenate (R01715, EC 5.4.99.5). Catalysed by chorismate mutase / prephenate dehydratase: pheA (ACEPPP_08340).
  Prephenate => Phenylpyruvate. Prephenate <=> Phenylpyruvate + H2O + CO2 (R01373, EC 4.2.1.51). Catalysed by chorismate mutase / prephenate dehydratase: pheA.
  Phenylpyruvate <=> L-Phenylalanine. L-Phenylalanine + 2-Oxoglutarate <=> Phenylpyruvate + L-Glutamate (R00694, EC 2.6.1.1, 2.6.1.9). Catalysed by aspartate aminotransferase: ACEPPP_00610; histidinol-phosphate aminotransferase: hisC (ACEPPP_08335), hisC (ACEPPP_11335).
  3-(4-Hydroxyphenyl)pyruvate <=> L-Tyrosine. L-Tyrosine + 2-Oxoglutarate <=> 3-(4-Hydroxyphenyl)pyruvate + L-Glutamate (R00734, EC 2.6.1.1, 2.6.1.9). Catalysed by aspartate aminotransferase: ACEPPP_00610; histidinol-phosphate aminotransferase: hisC.
  L-Arogenate => L-Phenylalanine. L-Arogenate <=> L-Phenylalanine + H2O + CO2 (R00691, EC 4.2.1.51). Catalysed by chorismate mutase / prephenate dehydratase: pheA.
  Indoleglycerol phosphate <=> Indole. Indoleglycerol phosphate <=> Indole + D-Glyceraldehyde 3-phosphate (R02340, EC 4.2.1.20). Catalysed by tryptophan synthase alpha chain: trpA.
  Indole => L-Tryptophan. L-Serine + Indole <=> L-Tryptophan + H2O (R00674, EC 4.2.1.20). Catalysed by tryptophan synthase alpha chain: trpA.

## Modules complete in this genome
  Shikimate pathway, phosphoenolpyruvate + erythrose-4P => chorismate (M00022)
  Tryptophan biosynthesis, chorismate => tryptophan (M00023)
